A KEGG organism pathway
Organism: Prionailurus bengalensis (leopard cat) (Eukaryotes > Animals > Mammals > Carnivora)
Derived from the reference map by orthology, which does not show that the pathway is active here.

[Interactions and regulation (reference wiring, genes placed by orthology)]
  L-Glutamate activates GRIA1 group (GRIA1, GRIA2, GRIA3, GRIA4) and GRM1/GRM5.
  GRM1/GRM5 activates 122474691 [GNAQ].
  122474691 [GNAQ] activates PLCB2 group (PLCB2, PLCB3, PLCB1, PLCB4).
  PLCB2 group activates Diacylglycerol.
  Diacylglycerol activates PRKCA/PRKCB/PRKCG.
  D-myo-Inositol 1,4,5-trisphosphate activates ITPR1/ITPR2/ITPR3.
  Calcium cation activates PRKCA/PRKCB/PRKCG.
  2-Arachidonoylglycerol activates CNR1.
  CNR1 activates GNAI3 group (GNAI3, GNAI2, GNAI1, GNAO1, GNB1, GNB2, GNB3, GNB4, GNB5, GNG2, GNG3, GNG5, GNG7, GNG8, GNG10, GNG11, GNG12, GNG14, GNG13, GNGT1, GNGT2, 122482482 [GNG3]).
  GNAI3 group activates KCNJ3 group (KCNJ3, KCNJ6, KCNJ9, KCNJ5) and MAPK1 group (MAPK1, MAPK3, MAPK10, MAPK9, MAPK8, MAPK12, MAPK11, MAPK14, MAPK13).
  GNAI3 group inhibits CACNA1A/CACNA1B and ADCY1 group (ADCY1, ADCY2, ADCY3, ADCY4, ADCY5, ADCY6, ADCY7, ADCY8, ADCY9).
  Anandamide activates CNR1.
  ADCY1 group activates 3',5'-Cyclic AMP.
  3',5'-Cyclic AMP activates PRKACB/PRKACA.
  2-Arachidonoylglycerol is linked to CNR1 (relation type not given).
  CNR1 is linked to GNAI3 group (relation type not given).
  GNAI3 group is linked to ADCY1 group (relation type not given).
  ADCY1 group is linked to 3',5'-Cyclic AMP (relation type not given).
  3',5'-Cyclic AMP is linked to PRKACB/PRKACA (relation type not given).
  PRKACB/PRKACA inhibits ND1 group (ND1, ND2, ND3, ND4, ND4L, ND5, ND6, NDUFV1, NDUFV2, NDUFV3, NDUFA1, NDUFA2, NDUFA3, COXFA4L2, COXFA4, NDUFA5, NDUFA6, NDUFA7, NDUFA8, NDUFA9, NDUFA10, NDUFAB1, NDUFA11, NDUFA12, NDUFA13, NDUFB2, NDUFB3, NDUFB4, NDUFB5, NDUFB6, NDUFB7, NDUFB8, NDUFB9, NDUFB10, NDUFB11, NDUFS1, NDUFS2, NDUFS3, NDUFS4, NDUFS5, NDUFS6, NDUFS7, NDUFS8, NDUFC1, 122479923 [NDUFA1], 122495644 [NDUFA1], 122467968 [NDUFA3], 122467851 [NDUFA4], 122472084 [NDUFB1], 122491047 [NDUFB1], 122483290 [NDUFC2]).
  Anandamide is linked to CNR1 (relation type not given).

[Genes]
  MGLL (122487594): monoglyceride lipase isoform X1 [K01054; EC 3.1.1.23]
  PRKCA (122485801): protein kinase C alpha type isoform X1 [K02677; EC 2.7.11.13]
  ND1 (26129484): NADH dehydrogenase subunit 1 [K03878; EC 7.1.1.2]
  ND2 (26129487): NADH dehydrogenase subunit 2 [K03879; EC 7.1.1.2]
  ND3 (26129496): NADH dehydrogenase subunit 3 [K03880; EC 7.1.1.2]
  ND4 (26129475): NADH dehydrogenase subunit 4 [K03881; EC 7.1.1.2]
  ND4L (26129497): NADH dehydrogenase subunit 4L [K03882; EC 7.1.1.2]
  ND5 (26129500): NADH dehydrogenase subunit 5 [K03883; EC 7.1.1.2]
  ND6 (26129477): NADH dehydrogenase subunit 6 [K03884; EC 7.1.1.2]
  NDUFS1 (122481685): NADH-ubiquinone oxidoreductase 75 kDa subunit, mitochondrial [K03934; EC 7.1.1.2]
  NDUFS2 (122476198): NADH dehydrogenase [ubiquinone] iron-sulfur protein 2, mitochondrial [K03935; EC 7.1.1.2]
  NDUFS3 (122484451): NADH dehydrogenase [ubiquinone] iron-sulfur protein 3, mitochondrial [K03936; EC 7.1.1.2]
  NDUFS4 (122493901): NADH dehydrogenase (ubiquinone) Fe-S protein 4 [K03937]
  NDUFS5 (122480323): NADH dehydrogenase (ubiquinone) Fe-S protein 5 [K03938]
  NDUFS6 (122495701): NADH dehydrogenase (ubiquinone) Fe-S protein 6 [K03939]
  NDUFS7 (122488599): NADH dehydrogenase [ubiquinone] iron-sulfur protein 7, mitochondrial [K03940; EC 7.1.1.2]
  NDUFS8 (122484078): NADH dehydrogenase [ubiquinone] iron-sulfur protein 8, mitochondrial isoform X1 [K03941; EC 7.1.1.2]
  NDUFV1 (122484069): NADH dehydrogenase [ubiquinone] flavoprotein 1, mitochondrial [K03942; EC 7.1.1.2]
  NDUFV2 (122470566): NADH dehydrogenase [ubiquinone] flavoprotein 2, mitochondrial [K03943; EC 7.1.1.2]
  NDUFV3 (122491130): NADH dehydrogenase (ubiquinone) flavoprotein 3 [K03944]
  NDUFA1 (122476829): NADH dehydrogenase [ubiquinone] 1 alpha subcomplex subunit 1 [K03945]
  122479923: NADH dehydrogenase [ubiquinone] 1 alpha subcomplex subunit 1-like [K03945]
  122495644: NADH dehydrogenase [ubiquinone] 1 alpha subcomplex subunit 1-like [K03945]
  NDUFA2 (122488156): NADH dehydrogenase (ubiquinone) 1 alpha subcomplex subunit 2 [K03946]
  122467968: NADH dehydrogenase (ubiquinone) 1 alpha subcomplex subunit 3 [K03947]
  NDUFA3 (122494742): NADH dehydrogenase (ubiquinone) 1 alpha subcomplex subunit 3 [K03947]
  122467851: NADH dehydrogenase (ubiquinone) 1 alpha subcomplex subunit 4 [K03948]
  COXFA4L2 (122473805): NADH dehydrogenase (ubiquinone) 1 alpha subcomplex subunit 4 [K03948]
  COXFA4 (122487930): NADH dehydrogenase (ubiquinone) 1 alpha subcomplex subunit 4 [K03948]
  NDUFA5 (122488162): NADH dehydrogenase (ubiquinone) 1 alpha subcomplex subunit 5 [K03949]
  NDUFA6 (122472845): NADH dehydrogenase (ubiquinone) 1 alpha subcomplex subunit 6 [K03950]
  NDUFA7 (122486819): NADH dehydrogenase (ubiquinone) 1 alpha subcomplex subunit 7 [K03951]
  NDUFA8 (122475473): NADH dehydrogenase (ubiquinone) 1 alpha subcomplex subunit 8 [K03952]
  NDUFA9 (122473527): NADH dehydrogenase (ubiquinone) 1 alpha subcomplex subunit 9 [K03953]
  NDUFA10 (122481983): NADH dehydrogenase (ubiquinone) 1 alpha subcomplex subunit 10 [K03954]
  NDUFAB1 (122471554): NADH dehydrogenase (ubiquinone) 1 alpha/beta subcomplex 1, acyl-carrier protein [K03955]
  NDUFA11 (122486769): NADH dehydrogenase (ubiquinone) 1 alpha subcomplex subunit 11 [K03956]
  122472084: NADH dehydrogenase [ubiquinone] 1 beta subcomplex subunit 1-like [K03957]
  122491047: NADH dehydrogenase [ubiquinone] 1 beta subcomplex subunit 1-like [K03957]
  NDUFB2 (122488404): NADH dehydrogenase (ubiquinone) 1 beta subcomplex subunit 2 [K03958]
  NDUFB3 (122481638): NADH dehydrogenase (ubiquinone) 1 beta subcomplex subunit 3 [K03959]
  NDUFB4 (122491484): NADH dehydrogenase (ubiquinone) 1 beta subcomplex subunit 4 [K03960]
  NDUFB5 (122491704): NADH dehydrogenase (ubiquinone) 1 beta subcomplex subunit 5 [K03961]
  NDUFB6 (122475205): NADH dehydrogenase (ubiquinone) 1 beta subcomplex subunit 6 [K03962]
  NDUFB7 (122486997): NADH dehydrogenase (ubiquinone) 1 beta subcomplex subunit 7 [K03963]
  NDUFB8 (122493142): NADH dehydrogenase (ubiquinone) 1 beta subcomplex subunit 8 [K03964]
  NDUFB9 (122495799): NADH dehydrogenase (ubiquinone) 1 beta subcomplex subunit 9 [K03965]
  NDUFB10 (122471838): NADH dehydrogenase (ubiquinone) 1 beta subcomplex subunit 10 [K03966]
  NDUFC1 (122497191): NADH dehydrogenase (ubiquinone) 1 subunit C1 [K03967]
  122483290: NADH dehydrogenase (ubiquinone) 1 subunit C2 [K03968]
  CNR1 (122489748): cannabinoid receptor 1 [K04277]
  CACNA1A (122486958): voltage-dependent P/Q-type calcium channel subunit alpha-1A isoform X1 [K04344]
  PRKACB (122480698): cAMP-dependent protein kinase catalytic subunit beta isoform X1 [K04345; EC 2.7.11.11]
  PRKACA (122486980): cAMP-dependent protein kinase catalytic subunit alpha isoform X1 [K04345; EC 2.7.11.11]
  GNG12 (122480621): guanine nucleotide-binding protein G(I)/G(S)/G(O) subunit gamma-12 [K04347]
  GNG14 (122486926): putative guanine nucleotide-binding protein G(I)/G(S)/G(O) subunit gamma-14 [K04347]
  MAPK1 (122470517): mitogen-activated protein kinase 1 [K04371; EC 2.7.11.24]
  MAPK3 (122471493): mitogen-activated protein kinase 3 isoform X1 [K04371; EC 2.7.11.24]
  MAPK10 (122478691): mitogen-activated protein kinase 10 isoform X1 [K04440; EC 2.7.11.24]
  MAPK9 (122485896): mitogen-activated protein kinase 9 isoform X1 [K04440; EC 2.7.11.24]
  MAPK8 (122492960): mitogen-activated protein kinase 8 isoform X1 [K04440; EC 2.7.11.24]
  MAPK12 (122472987): mitogen-activated protein kinase 12 [K04441; EC 2.7.11.24]
  MAPK11 (122472989): mitogen-activated protein kinase 11 isoform X1 [K04441; EC 2.7.11.24]
  MAPK14 (122490348): mitogen-activated protein kinase 14 isoform X1 [K04441; EC 2.7.11.24]
  MAPK13 (122490350): mitogen-activated protein kinase 13 isoform X1 [K04441; EC 2.7.11.24]
  GNAO1 (122494226): guanine nucleotide-binding protein G(o) subunit alpha isoform X1 [K04534]
  GNB1 (122479805): guanine nucleotide-binding protein G(I)/G(S)/G(T) subunit beta-1 [K04536]
  GNB2 (122471298): guanine nucleotide-binding protein G(I)/G(S)/G(T) subunit beta-2 isoform X1 [K04537]
  GNB4 (122491707): guanine nucleotide-binding protein subunit beta-4 [K04538]
  GNB5 (122468635): guanine nucleotide-binding protein subunit beta-5 isoform X1 [K04539]
  122482482: guanine nucleotide-binding protein G(I)/G(S)/G(O) subunit gamma-3-like [K04540]
  GNG3 (122483904): guanine nucleotide-binding protein G(I)/G(S)/G(O) subunit gamma-3 [K04540]
  GNG5 (122480706): guanine nucleotide-binding protein G(I)/G(S)/G(O) subunit gamma-5 [K04542]
  GNG7 (122486655): guanine nucleotide-binding protein G(I)/G(S)/G(O) subunit gamma-7 [K04543]
  GNG8 (122494951): guanine nucleotide-binding protein G(I)/G(S)/G(O) subunit gamma-8 [K04544]
  GNG10 (122475050): guanine nucleotide-binding protein G(I)/G(S)/G(O) subunit gamma-10 [K04545]
  GNG11 (122487888): guanine nucleotide-binding protein G(I)/G(S)/G(O) subunit gamma-11 [K04546]
  GNG13 (122471900): guanine nucleotide-binding protein G(I)/G(S)/G(O) subunit gamma-13 [K04547]
  GNGT1 (122487887): guanine nucleotide-binding protein G(T) subunit gamma-T1 [K04548]
  GNGT2 (122485401): guanine nucleotide-binding protein G(I)/G(S)/G(O) subunit gamma-T2 [K04549]
  GRM1 (122490065): metabotropic glutamate receptor 1 isoform X1 [K04603]
  GRM5 (122483229): metabotropic glutamate receptor 5 [K04604]
  GNAI3 (122480896): guanine nucleotide-binding protein G(i) subunit alpha-3 [K04630]
  GNAI2 (122487249): guanine nucleotide-binding protein G(i) subunit alpha-2 [K04630]
  GNAI1 (122487816): guanine nucleotide-binding protein G(i) subunit alpha-1 [K04630]
  122474691: guanine nucleotide-binding protein G(q) subunit alpha isoform X1 [K04634]
  CACNA1B (122475057): voltage-dependent N-type calcium channel subunit alpha-1B isoform X1 [K04849]
  CACNA1C (122473119): voltage-dependent L-type calcium channel subunit alpha-1C isoform X1 [K04850]
  CACNA1D (122487331): voltage-dependent L-type calcium channel subunit alpha-1D isoform X1 [K04851]
  CACNA1F (122477612): voltage-dependent L-type calcium channel subunit alpha-1F isoform X1 [K04853]
  CACNA1S (122476562): voltage-dependent L-type calcium channel subunit alpha-1S isoform X1 [K04857]
  ITPR1 (122487457): inositol 1,4,5-trisphosphate receptor type 1 isoform X1 [K04958]
  ITPR2 (122472170): inositol 1,4,5-triphosphate receptor type 2 [K04959]
  ITPR3 (122489417): inositol 1,4,5-trisphosphate receptor type 3 isoform X1 [K04960]
  KCNJ3 (122481347): potassium inwardly-rectifying channel subfamily J member 3 [K04997]
  KCNJ5 (122483144): potassium inwardly-rectifying channel subfamily J member 5 [K04999]
  KCNJ6 (122491171): potassium inwardly-rectifying channel subfamily J member 6 [K05000]
  KCNJ9 (122476533): potassium inwardly-rectifying channel subfamily J member 9 [K05002]
  GABRA5 (122468355): gamma-aminobutyric acid receptor subunit alpha [K05175]
  GABRA3 (122478036): gamma-aminobutyric acid receptor subunit alpha [K05175]
  GABRA4 (122478924): gamma-aminobutyric acid receptor subunit alpha [K05175]
  GABRA2 (122478927): gamma-aminobutyric acid receptor subunit alpha [K05175]
  GABRA1 (122492869): gamma-aminobutyric acid receptor subunit alpha [K05175]
  GABRA6 (122492883): gamma-aminobutyric acid receptor subunit alpha [K05175]
  GABRB3 (122468353): gamma-aminobutyric acid receptor subunit beta [K05181]
  GABRB1 (122478922): gamma-aminobutyric acid receptor subunit beta [K05181]
  GABRB2 (122492895): gamma-aminobutyric acid receptor subunit beta [K05181]
  GABRD (122479813): gamma-aminobutyric acid receptor subunit delta [K05184]
  GABRE (122477332): gamma-aminobutyric acid receptor subunit epsilon [K05185]
  GABRG3 (122468356): gamma-aminobutyric acid receptor subunit gamma [K05186]
  GABRG1 (122478928): gamma-aminobutyric acid receptor subunit gamma [K05186]
  GABRG2 (122492859): gamma-aminobutyric acid receptor subunit gamma [K05186]
  GABRP (122492485): gamma-aminobutyric acid receptor subunit pi [K05189]
  GABRR1 (122489756): gamma-aminobutyric acid receptor subunit rho [K05190]
  GABRR2 (122489757): gamma-aminobutyric acid receptor subunit rho [K05190]
  GABRR3 (122491349): gamma-aminobutyric acid receptor subunit rho [K05190]
  GABRQ (122477428): gamma-aminobutyric acid receptor subunit theta [K05192]
  GRIA1 (122493327): glutamate receptor 1 [K05197]
  GRIA2 (122475059): glutamate receptor 2 [K05198]
  GRIA3 (122477589): glutamate receptor 3 isoform X1 [K05199]
  GRIA4 (122482902): glutamate receptor 4 [K05200]
  PLCB2 (122468783): 1-phosphatidylinositol 4,5-bisphosphate phosphodiesterase beta-2 isoform X1 [K05858; EC 3.1.4.11]
  PLCB3 (122483945): 1-phosphatidylinositol 4,5-bisphosphate phosphodiesterase beta-3 isoform X1 [K05858; EC 3.1.4.11]
  PLCB1 (122496559): 1-phosphatidylinositol 4,5-bisphosphate phosphodiesterase beta-1 isoform X1 [K05858; EC 3.1.4.11]
  PLCB4 (122496563): 1-phosphatidylinositol 4,5-bisphosphate phosphodiesterase beta-4 isoform X1 [K05858; EC 3.1.4.11]
  GNB3 (122472382): guanine nucleotide-binding protein G(I)/G(S)/G(T) subunit beta-3 isoform X1 [K07825]
  GNG2 (122469086): guanine nucleotide-binding protein G(I)/G(S)/G(O) subunit gamma-2 [K07826]
  ADCY1 (122487650): adenylate cyclase type 1 isoform X1 [K08041; EC 4.6.1.1]
  ADCY2 (122495529): adenylate cyclase type 2 isoform X1 [K08042; EC 4.6.1.1]
  ADCY3 (122497386): adenylate cyclase type 3 isoform X1 [K08043; EC 4.6.1.1]
  ADCY4 (122468944): adenylate cyclase type 4 isoform X1 [K08044; EC 4.6.1.1]
  ADCY5 (122491521): adenylate cyclase type 5 [K08045; EC 4.6.1.1]
  ADCY6 (122472335): adenylate cyclase type 6 isoform X1 [K08046; EC 4.6.1.1]
  ADCY7 (122494184): adenylate cyclase type 7 isoform X1 [K08047; EC 4.6.1.1]
  ADCY8 (122495819): adenylate cyclase type 8 isoform X1 [K08048; EC 4.6.1.1]
  ADCY9 (122471737): adenylate cyclase type 9 [K08049; EC 4.6.1.1]
  NDUFB11 (122476785): NADH dehydrogenase (ubiquinone) 1 beta subcomplex subunit 11 [K11351]
  NDUFA12 (122472513): NADH dehydrogenase (ubiquinone) 1 alpha subcomplex subunit 12 [K11352]
  NDUFA13 (122487148): NADH dehydrogenase (ubiquinone) 1 alpha subcomplex subunit 13 [K11353]
  PTGS2 (122475760): prostaglandin G/H synthase 2 [K11987; EC 1.14.99.1]
  SLC17A8 (122472579): MFS transporter, ACS family, solute carrier family 17 (sodium-dependent inorganic phosphate cotransporter), member 6/7/8 [K12302]
  SLC17A6 (122483626): MFS transporter, ACS family, solute carrier family 17 (sodium-dependent inorganic phosphate cotransporter), member 6/7/8 [K12302]
  SLC17A7 (122494821): MFS transporter, ACS family, solute carrier family 17 (sodium-dependent inorganic phosphate cotransporter), member 6/7/8 [K12302]
  ABHD6 (122487368): monoacylglycerol lipase ABHD6 [K13700; EC 3.1.1.23]
  DAGLB (122471260): diacylglycerol lipase-beta isoform X1 [K13806; EC 3.1.1.116]
  DAGLA (122483861): diacylglycerol lipase-alpha isoform X1 [K13806; EC 3.1.1.116]
  NAPEPLD (122487786): N-acyl-phosphatidylethanolamine-hydrolyzing phospholipase D [K13985; EC 3.1.4.54]
  SLC32A1 (122496280): solute carrier family 32 (vesicular inhibitory amino acid transporter) [K15015]
  RIMS1 (122489685): regulating synaptic membrane exocytosis protein 1 isoform X1 [K15291]
  122479393: fatty-acid amide hydrolase 1-like [K15528; EC 3.5.1.99]
  FAAH (122480451): fatty-acid amide hydrolase 1 [K15528; EC 3.5.1.99]
  PRKCB (122471545): protein kinase C beta type isoform X1 [K19662; EC 2.7.11.13]
  PRKCG (122494748): protein kinase C gamma type [K19663; EC 2.7.11.13]

Name of this pathway: Retrograde endocannabinoid signaling - Prionailurus bengalensis (leopard cat)
KEGG pathway pbg04723
Class: Organismal Systems > Nervous system
